Fiz1
Organism: Mus musculus (translated from human by orthology)
Identifier: Q9WTJ4
Protein name: Flt3-interacting zinc finger protein 1

Regulation collected from pathway and interaction resources:
Flt3 acts on Fiz1 [HPRD, PhosphoPoint; PMID 10409713]
E2f4 (Transcription factor E2F4) regulates transcription of Fiz1 [ARACNe-GTEx, HTRIdb, JASPAR, PAZAR, DoRothEA confidence B; PMID 17531812]